MapMan bin: RNA biosynthesis > transcriptional regulation > NIN-like  transcription factor superfamily > transcription factor (RKD)
Species: Trifolium pratense
Database: MapMan bin assignment (PLAZA 5.0)
Identifier: 15.5.6.1
Parent bin: RNA biosynthesis > transcriptional regulation > NIN-like  transcription factor superfamily

Genes assigned to this bin (6):
TPR.G18780 TPR.G3531 TPR.G11841 TPR.G9267 TPR.G8368 TPR.G8366
